N(7)-methylguanine-tRNA biosynthesis in Atta cephalotes

Class: tRNA modification. Proteins placed by automatic annotation (unreviewed entries).

Member: tRNA (guanine(46)-N(7))-methyltransferase (EC 2.1.1.33). Genes: 105627925 (A0A158P479)
  guanosine(46) in tRNA + S-adenosyl-L-methionine = N(7)-methylguanosine(46) in tRNA + S-adenosyl-L-homocysteine [RHEA:42708]
Other members. Genes: 105623663 (A0A158NSC7)
